Organism: Sulfuriferula plumbiphila. Proteins placed by automatic annotation (unreviewed entries).

Sub-pathway: 3-deoxy-D-manno-octulosonate from D-ribulose 5-phosphate
Step 2 of 3: 3-deoxy-8-phosphooctulonate synthase (EC 2.5.1.55). Genes: kdsA (TPL01_18980, A0A512L8E6)
  D-arabinose 5-phosphate + phosphoenolpyruvate + H2O = 3-deoxy-alpha-D-manno-2-octulosonate-8-phosphate + phosphate [RHEA:14053]

Pathway: 3-deoxy-D-manno-octulosonate biosynthesis (carbohydrate biosynthesis) in Sulfuriferula plumbiphila.
